Ubiquinone biosynthesis in Desulfurispirillum indicum S5

Genome GCF_000177635.2 (Other_Bacteria); 5 of 9 orthologous groups present.

- UbiA, 4-hydroxybenzoate polyprenyltransferase (COG0382; EC 2.5.1.39): SELIN_RS04685 (WP_013505542.1, 287 aa)
  an all-trans-polyprenyl diphosphate + 4-hydroxybenzoate = a 4-hydroxy-3-(all-trans-polyprenyl)benzoate + diphosphate
- UbiD, 3-polyprenyl-4-hydroxybenzoate decarboxylase catalytic subunit (COG0043; EC 4.1.1.98): SELIN_RS09685 (WP_198007083.1, 540 aa), SELIN_RS10060 (WP_013506559.1, 614 aa)
  a 4-hydroxy-3-(all-trans-polyprenyl)benzoate + H(+) = a 2-(all-trans-polyprenyl)phenol + CO2
- UbiX, 3-polyprenyl-4-hydroxybenzoate decarboxylase partner subunit (COG0163; EC 2.5.1.129): SELIN_RS14170 (WP_013506641.1, 328 aa)
  dimethylallyl phosphate + FMNH2 = prenylated FMNH2 + phosphate
- AarF, Probable protein kinase of UbiI (COG0661): SELIN_RS06830 (WP_013505933.1, 522 aa), SELIN_RS10530 (WP_013506650.1, 553 aa)
- UbiG, 2-polyprenyl-6-hydroxyphenol methylase (COG2227; EC 2.1.1.222): SELIN_RS01155 (WP_013504870.1, 426 aa), SELIN_RS03165 (WP_013505264.1, 198 aa), SELIN_RS13120 (WP_013507118.1, 190 aa)
  a 3-(all-trans-polyprenyl)benzene-1,2-diol + S-adenosyl-L-methionine = a 2-methoxy-6-(all-trans-polyprenyl)phenol + S-adenosyl-L-homocysteine + H(+)
Not found in this genome: UbiC (COG3161), UbiH (COG0654), COQ7 (COG2941), COQ4 (COG5031)
